Organism: Triticum dicoccoides
Source: MapMan bin assignment (PLAZA 5.0)

Genes assigned to this bin (3):
- LOC119303447 (peroxisomal membrane protein 13-like)
- LOC119354500 (peroxisomal membrane protein 13-like)
- TRIDC5BG065500

MapMan bin: Protein translocation > peroxisome > importomer translocation system > cargo-receptor docking complex > component Pex13
Identifier: 23.4.1.2.1
Parent bin: Protein translocation > peroxisome > importomer translocation system > cargo-receptor docking complex
